Nitrate reduction (assimilation) in Gordonia araii NBRC 100433

Class: Nitrogen metabolism. Proteins placed by automatic annotation (unreviewed entries).

Member: assimilatory sulfite reductase (ferredoxin) (EC 1.8.7.1). Genes: nirB (GOARA_043_00600, G7H124)
  hydrogen sulfide + 6 oxidized [2Fe-2S]-[ferredoxin] + 3 H2O = sulfite + 6 reduced [2Fe-2S]-[ferredoxin] + 7 H(+) [RHEA:23132]
